FAD biosynthesis in Cupriavidus necator H16

Class: Cofactor biosynthesis. Proteins placed by automatic annotation (unreviewed entries).

Sub-pathway: FAD from FMN
Step 1 of 1: FAD synthase (EC 2.7.7.2); riboflavin kinase (EC 2.7.1.26). Genes: H16_A3045 (Q0K7A1)
  FMN + ATP + H(+) = FAD + diphosphate [RHEA:17237]
  riboflavin + ATP = FMN + ADP + H(+) [RHEA:14357]
